Tepiditoga spiralis sy52

Carbohydrate-active enzymes of this genome, by CAZy family (locus or protein name [GenBank protein]).
Taxonomy ID: 2108365
Lineage: cellular organisms; Bacteria; Thermotogati; Thermotogota; Thermotogae; Petrotogales; Petrotogaceae; Tepiditoga
Glycoside Hydrolases (GH) in 24 proteins; GlycosylTransferases (GT) in 27 proteins; Carbohydrate-Binding Modules (CBM) in 11 proteins

GH1 (2): OSSY52_18070 [BBE31666.1]; OSSY52_22360 [BBE32095.1]
GH8 (1): OSSY52_18090 [BBE31668.1]
GH13 (7): OSSY52_06310 [BBE30490.1]; OSSY52_16820 [BBE31541.1]; OSSY52_09090 (MgtA) [BBE30768.1]; OSSY52_01040 [BBE29963.1]; OSSY52_12030 [BBE31062.1]; OSSY52_08770 (fragment) [BBE30736.1]; OSSY52_04390 (YcjM) [BBE30298.1]
GH23 (3): OSSY52_09080 [BBE30767.1]; OSSY52_22220 (MltC) [BBE32081.1]; OSSY52_14170 [BBE31276.1]
GH31 (1): OSSY52_13460 [BBE31205.1]
GH38 (1): OSSY52_16380 [BBE31497.1]
GH57 (1): OSSY52_02760 [BBE30135.1]
GH84 (1): OSSY52_18200 [BBE31679.1]
GH85+CBM32 (1): OSSY52_16460 [BBE31505.1]
GH130 (1): OSSY52_16370 [BBE31496.1]
GH133 (1): OSSY52_15480 [BBE31407.1]
GH191 (1): OSSY52_15430 [BBE31402.1]
GT2 (9): OSSY52_07720 [BBE30631.1]; OSSY52_03700 [BBE30229.1]; OSSY52_22450 [BBE32104.1]; OSSY52_03620 [BBE30221.1]; OSSY52_06390 [BBE30498.1]; OSSY52_03600 [BBE30219.1]; OSSY52_03720 (fragment) [BBE30231.1]; OSSY52_22400 (YdaM) [BBE32099.1]; OSSY52_03510 [BBE30210.1]
GT4 (8): OSSY52_22470 [BBE32106.1]; OSSY52_03210 (fragment) [BBE30180.1]; OSSY52_08760 [BBE30735.1]; OSSY52_03160 [BBE30175.1]; OSSY52_07540 [BBE30613.1]; OSSY52_20230 [BBE31882.1]; OSSY52_03220 (MtfC) [BBE30181.1]; OSSY52_04440 (MggS) [BBE30303.1]
GT5 (1): OSSY52_07980 (GlgA) [BBE30657.1]
GT26 (1): OSSY52_19760 [BBE31835.1]
GT28 (1): OSSY52_05150 (MurG) [BBE30374.1]
GT35 (1): OSSY52_11600 [BBE31019.1]
GT51 (1): OSSY52_10200 [BBE30879.1]
GT104 (1): OSSY52_20480 [BBE31907.1]
GT119 (2): OSSY52_14100 [BBE31269.1]; OSSY52_05140 [BBE30373.1]
GTnc (2): OSSY52_03640 [BBE30223.1]; OSSY52_03110 [BBE30170.1]
CBM41+CBM48+GH13 (1): OSSY52_22550 (PulA) [BBE32114.1]
CBM48+GH13 (2): OSSY52_01700 (GlgB) [BBE30029.1]; OSSY52_16280 [BBE31487.1]
CBM50 (6): OSSY52_19680 [BBE31827.1]; OSSY52_02690 [BBE30128.1]; OSSY52_08650 (CpdC) [BBE30724.1]; OSSY52_21600 [BBE32019.1]; OSSY52_12050 [BBE31064.1]; OSSY52_21000 [BBE31959.1]